# Ascorbate and aldarate metabolism - Salegentibacter mishustinae
KEGG pathway smis00053
Organism: Salegentibacter mishustinae (Prokaryotes > Bacteria > Bacteroidota > Salegentibacter)
Derived from the reference map by orthology, which does not show that the pathway is active here.
Class: Metabolism > Carbohydrate metabolism

[Reactions]
- UDP-glucose => UDP-glucuronate. UDP-glucose + H2O + 2 NAD+ <=> UDP-glucuronate + 2 NADH + 2 H+ (R00286, EC 1.1.1.22). Catalysed by UDPglucose 6-dehydrogenase: LDL76_16115.
- D-Glucuronate <=> L-Gulonate. L-Gulonate + NADP+ <=> D-Glucuronate + NADPH + H+ (R01481, EC 1.1.1.2). Catalysed by alcohol dehydrogenase (NADP+): LDL76_11840.
- L-Galactose => L-Galactono-1,4-lactone. L-Galactose + NAD+ <=> L-Galactono-1,4-lactone + NADH + H+ (R07675, EC 1.1.1.122). Catalysed by D-threo-aldose 1-dehydrogenase: LDL76_15270.
- D-Glucuronolactone <=> D-Glucarate. D-Glucuronolactone + NAD+ + 2 H2O <=> D-Glucarate + NADH + H+ (R02957, EC 1.2.1.3). Catalysed by aldehyde dehydrogenase (NAD+): LDL76_00215.
- 2,5-Dioxopentanoate <=> 2-Oxoglutarate. 2,5-Dioxopentanoate + NADP+ + H2O <=> 2-Oxoglutarate + NADPH + H+ (R00264, EC 1.2.1.3). Catalysed by aldehyde dehydrogenase (NAD+): LDL76_00215.

[Compounds on the reference map, across all species]
Pyruvate; 2-Oxoglutarate; UDP-glucose; Ascorbate; GDP-mannose; myo-Inositol; UDP-glucuronate; D-Glucuronate; D-Arabinose; D-Xylulose 5-phosphate; L-Arabinose; D-Galacturonate; 2,5-Dioxopentanoate; L-Arabinonate; D-Tagaturonate; UDP-D-galacturonate; 3-Dehydro-L-gulonate; D-Arabinono-1,4-lactone; 5-Dehydro-4-deoxy-D-glucarate; 2-Dehydro-3-deoxy-L-arabinonate; L-Gulonate; D-Glucarate; D-Arabinonate; D-Galactarate; L-Gulono-1,4-lactone; Monodehydroascorbate; L-Ribulose 5-phosphate; L-Arabinono-1,4-lactone; L-Galactono-1,4-lactone; 2-Hydroxy-3-oxopropanoate; Threonate; L-Galactose; GDP-L-galactose; D-Glucuronolactone; beta-D-Glucuronoside; 3-Dehydro-L-threonate; L-xylo-Hexulonolactone; L-Xylulose 5-phosphate; 2-Dehydro-3-deoxy-D-xylonate; 2-Dehydro-3-deoxy-D-glucarate; 1-Phospho-alpha-D-galacturonate; (4R,5S)-4,5,6-Trihydroxy-2,3-dioxohexanoate; D-Glucuronate 1-phosphate; L-Xylonate; L-Lyxonate; Dehydroascorbate; Dehydro-D-arabinono-1,4-lactone; 3-Dehydro-L-gulonate 6-phosphate; L-Gulose; L-Gulose 1-phosphate; GDP-L-gulose; beta-L-Galactose 1-phosphate; L-Galactonate; L-Ascorbate 6-phosphate; D-Galactaro-1,5-lactone; D-Galactaro-1,4-lactone; L-Galactono-1,5-lactone

[Related pathways]
- Citrate cycle (TCA cycle); Pentose and glucuronate interconversions; Fructose and mannose metabolism; Amino sugar and nucleotide sugar metabolism; Glyoxylate and dicarboxylate metabolism
